Carbohydrate digestion and absorption - Vulpes lagopus (Arctic fox)
KEGG pathway vlg04973
Organism: Vulpes lagopus (Arctic fox) (Eukaryotes > Animals > Mammals > Carnivora)
The steps and any description are KEGG's general ones. This genome's genes are matched to them by orthology.
Class: Organismal Systems > Digestive system

Interactions and regulation (reference wiring, genes placed by orthology):
  D-Fructose activates PIK3R2 group (PIK3R2, PIK3R1, PIK3CA, PIK3CB, PIK3CD, 121481416 [PIK3R1_2_3]).
  PIK3R2 group activates Phosphatidylinositol-3,4,5-trisphosphate.
  Phosphatidylinositol-3,4,5-trisphosphate activates AKT2 group (AKT2, AKT3, AKT1, 121482375 [AKT]).
  AKT2 group indirectly activates 121500570 [SLC2A5].
  The complex of TAS1R2 + TAS1R3 activates GNAT3.
  GNAT3 activates PLCB3 group (PLCB3, PLCB2, PLCB1, PLCB4).
  PLCB3 group activates Diacylglycerol.
  Diacylglycerol activates PRKCB.
  PRKCB indirectly activates SLC2A2.

Genes:
  HKDC1 (121486269): hexokinase HKDC1 [K00844; EC 2.7.1.1]
  HK3 (121486645): hexokinase-3 isoform X1 [K00844; EC 2.7.1.1]
  HK1 (121486953): hexokinase-1 [K00844; EC 2.7.1.1]
  HK2 (121491114): hexokinase-2 [K00844; EC 2.7.1.1]
  PIK3CA (121477352): phosphatidylinositol 4,5-bisphosphate 3-kinase catalytic subunit alpha isoform [K00922; EC 2.7.1.153]
  PIK3CB (121478805): phosphatidylinositol 4,5-bisphosphate 3-kinase catalytic subunit beta isoform [K00922; EC 2.7.1.153]
  PIK3CD (121499678): phosphatidylinositol 4,5-bisphosphate 3-kinase catalytic subunit delta isoform isoform X1 [K00922; EC 2.7.1.153]
  G6PC3 (121472640): glucose-6-phosphatase 3 [K01084; EC 3.1.3.9]
  G6PC1 (121473770): glucose-6-phosphatase catalytic subunit 1 [K01084; EC 3.1.3.9]
  G6PC2 (121501492): glucose-6-phosphatase 2 [K01084; EC 3.1.3.9]
  121486932: pancreatic alpha-amylase [K01176; EC 3.2.1.1]
  SI (121477625): sucrase-isomaltase, intestinal isoform X1 [K01203; EC 3.2.1.48, 3.2.1.10]
  LCT (121481866): lactase-phlorizin hydrolase isoform X1 [K01229; EC 3.2.1.108, 3.2.1.62]
  ATP1A2 (121471339): sodium/potassium-transporting ATPase subunit alpha-2 [K01539; EC 7.2.2.13]
  121471981: sodium/potassium-transporting ATPase subunit alpha-4 [K01539; EC 7.2.2.13]
  ATP1A3 (121485787): sodium/potassium-transporting ATPase subunit alpha-3 [K01539; EC 7.2.2.13]
  ATP1A1 (121490989): sodium/potassium-transporting ATPase subunit alpha-1 [K01539; EC 7.2.2.13]
  ATP1B3 (121479050): sodium/potassium-transporting ATPase subunit beta-3 isoform X1 [K01540]
  ATP1B4 (121483352): protein ATP1B4 isoform X1 [K01540]
  ATP1B1 (121489490): sodium/potassium-transporting ATPase subunit beta-1 [K01540]
  ATP1B2 (121501032): sodium/potassium-transporting ATPase subunit beta-2 [K01540]
  121481416: phosphoinositide-3-kinase regulatory subunit alpha/beta/delta [K02649]
  PIK3R2 (121494738): phosphatidylinositol 3-kinase regulatory subunit beta [K02649]
  PIK3R1 (121496480): phosphatidylinositol 3-kinase regulatory subunit alpha isoform X1 [K02649]
  AKT2 (121482033): RAC-beta serine/threonine-protein kinase [K04456; EC 2.7.11.1]
  121482375: LOW QUALITY PROTEIN: RAC-gamma serine/threonine-protein kinase-like [K04456; EC 2.7.11.1]
  AKT3 (121488903): RAC-gamma serine/threonine-protein kinase isoform X1 [K04456; EC 2.7.11.1]
  AKT1 (121493415): RAC-alpha serine/threonine-protein kinase [K04456; EC 2.7.11.1]
  TAS1R2 (121496733): taste receptor type 1 member 2 [K04625]
  TAS1R3 (121499952): taste receptor type 1 member 3 [K04626]
  CACNA1D (121494863): voltage-dependent L-type calcium channel subunit alpha-1D isoform X1 [K04851]
  PLCB3 (121472045): 1-phosphatidylinositol 4,5-bisphosphate phosphodiesterase beta-3 [K05858; EC 3.1.4.11]
  PLCB2 (121476506): 1-phosphatidylinositol 4,5-bisphosphate phosphodiesterase beta-2 isoform X1 [K05858; EC 3.1.4.11]
  PLCB1 (121477755): 1-phosphatidylinositol 4,5-bisphosphate phosphodiesterase beta-1 isoform X1 [K05858; EC 3.1.4.11]
  PLCB4 (121478236): 1-phosphatidylinositol 4,5-bisphosphate phosphodiesterase beta-4 isoform X1 [K05858; EC 3.1.4.11]
  SLC2A2 (121477379): MFS transporter, SP family, solute carrier family 2 (facilitated glucose transporter), member 2 [K07593]
  121500570: MFS transporter, SP family, solute carrier family 2 (facilitated glucose/fructose transporter), member 5 [K08143]
  SLC37A4 (121499878): MFS transporter, OPA family, solute carrier family 37 (glycerol-6-phosphate transporter), member 4 [K08171]
  121489170: probable maltase-glucoamylase 2 [K12047; EC 3.2.1.20, 3.2.1.3]
  MGAM (121489171): LOW QUALITY PROTEIN: maltase-glucoamylase, intestinal [K12047; EC 3.2.1.20, 3.2.1.3]
  SLC5A1 (121475828): solute carrier family 5 (sodium/glucose cotransporter), member 1 [K14158]
  PRKCB (121487652): protein kinase C beta type isoform X1 [K19662; EC 2.7.11.13]
  GNAT3 (121472090): guanine nucleotide-binding protein G(t) subunit alpha 3 [K19729]
